Organism: Saccharum spontaneum
Source: MapMan bin assignment (PLAZA 5.0)

Genes assigned to this bin (6):
Sspon.04G0012050-2B, Sspon.04G0025980-1B, Sspon.04G0026000-1B, Sspon.04G0026000-1P, Sspon.04G0026000-2C, Sspon.07G0033760-2D

MapMan bin: Chromatin organisation > DNA methylation > ROS1-mediated DNA demethylation > methylcytosine-specific DNA glycosylase (ROS1)
Identifier: 12.5.3.1
Parent bin: Chromatin organisation > DNA methylation > ROS1-mediated DNA demethylation
